Protein biosynthesis > organelle machinery > plastidial ribosome > large ribosomal subunit proteome > component psRPL27
Coffea canephora, MapMan bin assignment (PLAZA 5.0)

Identifier: 17.7.2.1.23
Parent bin: Protein biosynthesis > organelle machinery > plastidial ribosome > large ribosomal subunit proteome

Genes assigned to this bin (1):
- Cc07_g00870
